Polypeptide chain elongation in Thermomonas hydrothermalis

Class: Protein biosynthesis. Proteins placed by automatic annotation (unreviewed entries).

Other members. Genes: efp (SAMN02745204_00734, A0A1M4UMI5)
